A KEGG organism pathway
Organism: Bilophila wadsworthia (Prokaryotes > Bacteria > Thermodesulfobacteriota > Bilophila)
Derived from the reference map by orthology, which does not show that the pathway is active here.
Only part of this genome's gene assignments is listed here.

Reaction sequence 1 (genes listed for only part of it)
(1) Acetyl-[acyl-carrier protein] + Malonyl-[acyl-carrier protein] => Acetoacetyl-[acp]. Acetyl-[acyl-carrier protein] + Malonyl-[acyl-carrier protein] <=> Acetoacetyl-[acp] + CO2 + Acyl-carrier protein (R04355, EC 2.3.1.179). Catalysed by 3-oxoacyl-[acyl-carrier-protein] synthase II: WCP94_002503.
(2) Acetoacetyl-[acp] <=> (3R)-3-Hydroxybutanoyl-[acyl-carrier protein]. (3R)-3-Hydroxybutanoyl-[acyl-carrier protein] + NADP+ <=> Acetoacetyl-[acp] + NADPH + H+ (R04533, EC 1.1.1.100). Catalysed by 3-oxoacyl-[acyl-carrier protein] reductase: WCP94_004456.
(3) (3R)-3-Hydroxybutanoyl-[acyl-carrier protein] <=> But-2-enoyl-[acyl-carrier protein]. Reaction R04428.
(4) But-2-enoyl-[acyl-carrier protein] <=> Butyryl-[acp]. Reaction R04429 or R04430.
(5) Butyryl-[acp] + Malonyl-[acyl-carrier protein] => 3-Oxohexanoyl-[acp]. Butyryl-[acp] + Malonyl-[acyl-carrier protein] <=> 3-Oxohexanoyl-[acp] + CO2 + Acyl-carrier protein (R04952, EC 2.3.1.179). Catalysed by 3-oxoacyl-[acyl-carrier-protein] synthase II: WCP94_002503.
(6) 3-Oxohexanoyl-[acp] <=> (3R)-3-Hydroxyhexanoyl-[acyl-carrier protein]. (3R)-3-Hydroxyhexanoyl-[acyl-carrier protein] + NADP+ <=> 3-Oxohexanoyl-[acp] + NADPH + H+ (R04953, EC 1.1.1.100). Catalysed by 3-oxoacyl-[acyl-carrier protein] reductase: WCP94_004456.
(7) (3R)-3-Hydroxyhexanoyl-[acyl-carrier protein] <=> trans-Hex-2-enoyl-[acp]. Reaction R04954.
(8) trans-Hex-2-enoyl-[acp] <=> Hexanoyl-[acp]. Reaction R04955 or R04956.
(9) Hexanoyl-[acp] + Malonyl-[acyl-carrier protein] => 3-Oxooctanoyl-[acp]. Hexanoyl-[acp] + Malonyl-[acyl-carrier protein] <=> 3-Oxooctanoyl-[acp] + CO2 + Acyl-carrier protein (R04957, EC 2.3.1.179). Catalysed by 3-oxoacyl-[acyl-carrier-protein] synthase II: WCP94_002503.
(10) 3-Oxooctanoyl-[acp] <=> (3R)-3-Hydroxyoctanoyl-[acyl-carrier protein]. (3R)-3-Hydroxyoctanoyl-[acyl-carrier protein] + NADP+ <=> 3-Oxooctanoyl-[acp] + NADPH + H+ (R04536, EC 1.1.1.100). Catalysed by 3-oxoacyl-[acyl-carrier protein] reductase: WCP94_004456.
(11) (3R)-3-Hydroxyoctanoyl-[acyl-carrier protein] <=> trans-Oct-2-enoyl-[acp]. Reaction R04537.
(12) trans-Oct-2-enoyl-[acp] <=> Octanoyl-[acp]. Reaction R04958 or R04959.
(13) Octanoyl-[acp] + Malonyl-[acyl-carrier protein] => 3-Oxodecanoyl-[acp]. Octanoyl-[acp] + Malonyl-[acyl-carrier protein] <=> 3-Oxodecanoyl-[acp] + CO2 + Acyl-carrier protein (R04960, EC 2.3.1.179). Catalysed by 3-oxoacyl-[acyl-carrier-protein] synthase II: WCP94_002503.
(14) 3-Oxodecanoyl-[acp] <=> (3R)-3-Hydroxydecanoyl-[acyl-carrier protein]. (3R)-3-Hydroxydecanoyl-[acyl-carrier protein] + NADP+ <=> 3-Oxodecanoyl-[acp] + NADPH (R04534, EC 1.1.1.100). Catalysed by 3-oxoacyl-[acyl-carrier protein] reductase: WCP94_004456.
(15) (3R)-3-Hydroxydecanoyl-[acyl-carrier protein] <=> trans-Dec-2-enoyl-[acp]. Reaction R04535.
(16) trans-Dec-2-enoyl-[acp] <=> Decanoyl-[acp]. Reaction R04961 or R04962.
(17) Decanoyl-[acp] + Malonyl-[acyl-carrier protein] => 3-Oxododecanoyl-[acp]. Decanoyl-[acp] + Malonyl-[acyl-carrier protein] <=> 3-Oxododecanoyl-[acp] + CO2 + Acyl-carrier protein (R04963, EC 2.3.1.179). Catalysed by 3-oxoacyl-[acyl-carrier-protein] synthase II: WCP94_002503.
(18) 3-Oxododecanoyl-[acp] <=> (3R)-3-Hydroxydodecanoyl-[acyl-carrier protein]. (3R)-3-Hydroxydodecanoyl-[acyl-carrier protein] + NADP+ <=> 3-Oxododecanoyl-[acp] + NADPH + H+ (R04964, EC 1.1.1.100). Catalysed by 3-oxoacyl-[acyl-carrier protein] reductase: WCP94_004456.
(19) (3R)-3-Hydroxydodecanoyl-[acyl-carrier protein] <=> trans-Dodec-2-enoyl-[acp]. Reaction R04965.
(20) trans-Dodec-2-enoyl-[acp] <=> Dodecanoyl-[acyl-carrier protein]. Reaction R04724 or R04725.
(21) Dodecanoyl-[acyl-carrier protein] + Malonyl-[acyl-carrier protein] => 3-Oxotetradecanoyl-[acp]. Dodecanoyl-[acyl-carrier protein] + Malonyl-[acyl-carrier protein] <=> 3-Oxotetradecanoyl-[acp] + CO2 + Acyl-carrier protein (R04726, EC 2.3.1.179). Catalysed by 3-oxoacyl-[acyl-carrier-protein] synthase II: WCP94_002503.
(22) 3-Oxotetradecanoyl-[acp] <=> (3R)-3-Hydroxytetradecanoyl-[acyl-carrier protein]. (3R)-3-Hydroxytetradecanoyl-[acyl-carrier protein] + NADP+ <=> 3-Oxotetradecanoyl-[acp] + NADPH + H+ (R04566, EC 1.1.1.100). Catalysed by 3-oxoacyl-[acyl-carrier protein] reductase: WCP94_004456.
(23) (3R)-3-Hydroxytetradecanoyl-[acyl-carrier protein] <=> trans-Tetradec-2-enoyl-[acp]. Reaction R04568.
(24) trans-Tetradec-2-enoyl-[acp] <=> Tetradecanoyl-[acp]. Reaction R04966 or R04967.
(25) Tetradecanoyl-[acp] + Malonyl-[acyl-carrier protein] => 3-Oxohexadecanoyl-[acp]. Tetradecanoyl-[acp] + Malonyl-[acyl-carrier protein] <=> 3-Oxohexadecanoyl-[acp] + CO2 + Acyl-carrier protein (R04968, EC 2.3.1.179). Catalysed by 3-oxoacyl-[acyl-carrier-protein] synthase II: WCP94_002503.
(26) 3-Oxohexadecanoyl-[acp] <=> (3R)-3-Hydroxypalmitoyl-[acyl-carrier protein]. (3R)-3-Hydroxypalmitoyl-[acyl-carrier protein] + NADP+ <=> 3-Oxohexadecanoyl-[acp] + NADPH + H+ (R04543, EC 1.1.1.100). Catalysed by 3-oxoacyl-[acyl-carrier protein] reductase: WCP94_004456.
(27) (3R)-3-Hydroxypalmitoyl-[acyl-carrier protein] <=> trans-Hexadec-2-enoyl-[acp]. Reaction R04544.
(28) trans-Hexadec-2-enoyl-[acp] <=> Hexadecanoyl-[acp]. Reaction R04969 or R04970.

Further reactions
* Hexadecanoic acid => Palmitoyl-CoA. ATP + Hexadecanoic acid + CoA <=> AMP + Palmitoyl-CoA + Diphosphate (R01280, EC 6.2.1.3). Catalysed by long-chain-fatty-acid---CoA ligase: WCP94_003625.
* Acyl-[acyl-carrier protein] + Malonyl-[acyl-carrier protein] => 3-Oxoacyl-[acyl-carrier protein]. Acyl-[acyl-carrier protein] + Malonyl-[acyl-carrier protein] <=> 3-Oxoacyl-[acyl-carrier protein] + CO2 + Acyl-carrier protein (R02768, EC 2.3.1.179). Catalysed by 3-oxoacyl-[acyl-carrier-protein] synthase II: WCP94_002503.
* 3-Oxoacyl-[acyl-carrier protein] <=> (3R)-3-Hydroxyacyl-[acyl-carrier protein]. (3R)-3-Hydroxyacyl-[acyl-carrier protein] + NADP+ <=> 3-Oxoacyl-[acyl-carrier protein] + NADPH + H+ (R02767, EC 1.1.1.100). Catalysed by 3-oxoacyl-[acyl-carrier protein] reductase: WCP94_004456.
* Hexadecanoyl-[acp] + Malonyl-[acyl-carrier protein] => 3-Oxostearoyl-[acp]. Hexadecanoyl-[acp] + Malonyl-[acyl-carrier protein] <=> 3-Oxostearoyl-[acp] + Acyl-carrier protein + CO2 (R07762, EC 2.3.1.179). Catalysed by 3-oxoacyl-[acyl-carrier-protein] synthase II: WCP94_002503.
* 3-Oxostearoyl-[acp] <=> (3R)-3-Hydroxyoctadecanoyl-[acyl-carrier protein]. 3-Oxostearoyl-[acp] + NADPH + H+ <=> (3R)-3-Hydroxyoctadecanoyl-[acyl-carrier protein] + NADP+ (R07763, EC 1.1.1.100). Catalysed by 3-oxoacyl-[acyl-carrier protein] reductase: WCP94_004456.
* Long-chain fatty acid => Long-chain acyl-CoA. ATP + Long-chain fatty acid + CoA <=> AMP + Diphosphate + Long-chain acyl-CoA (R00390, EC 6.2.1.3). Catalysed by long-chain-fatty-acid---CoA ligase: WCP94_003625.

This pathway is Fatty acid biosynthesis - Bilophila wadsworthia.
KEGG pathway bws00061
Class: Metabolism > Lipid metabolism

Modules complete in this genome
* beta-Oxidation, acyl-CoA synthesis (M00086)
* Fatty acid biosynthesis, elongation (M00083)
